Cellular respiration > oxidative phosphorylation > cytochrome c oxidase complex > accessory assembly components > component COX14
Zea mays, MapMan bin assignment (PLAZA 5.0)

Identifier: 2.4.5.2.2
Parent bin: Cellular respiration > oxidative phosphorylation > cytochrome c oxidase complex > accessory assembly components

Genes assigned to this bin (4):
Zm00001eb123900 Zm00001eb151290 Zm00001eb302590 Zm00001eb411010
